# Glycerophospholipid metabolism - Leisingera caerulea
KEGG pathway lcae00564
Organism: Leisingera caerulea (Prokaryotes > Bacteria > Alphaproteobacteria > Leisingera)
Derived from the reference map by orthology, which does not show that the pathway is active here.
Class: Metabolism > Lipid metabolism

Phosphatidylcholine (PC) biosynthesis, PE => PC (module M00091, complete in this genome):
1. Phosphatidylethanolamine => Phosphatidyl-N-methylethanolamine. S-Adenosyl-L-methionine + Phosphatidylethanolamine <=> S-Adenosyl-L-homocysteine + Phosphatidyl-N-methylethanolamine (R02056, EC 2.1.1.17). Catalysed by phosphatidylethanolamine/phosphatidyl-N-methylethanolamine N-methyltransferase: K3721_01610.
2. Phosphatidyl-N-methylethanolamine => Phosphatidyl-N-dimethylethanolamine. S-Adenosyl-L-methionine + Phosphatidyl-N-methylethanolamine <=> S-Adenosyl-L-homocysteine + Phosphatidyl-N-dimethylethanolamine (R03424, EC 2.1.1.71). Catalysed by phosphatidylethanolamine/phosphatidyl-N-methylethanolamine N-methyltransferase: K3721_01610.
3. Phosphatidyl-N-dimethylethanolamine => Phosphatidylcholine. S-Adenosyl-L-methionine + Phosphatidyl-N-dimethylethanolamine <=> S-Adenosyl-L-homocysteine + Phosphatidylcholine (R01320, EC 2.1.1.71). Catalysed by phosphatidylethanolamine/phosphatidyl-N-methylethanolamine N-methyltransferase: K3721_01610.

Phosphatidylethanolamine (PE) biosynthesis, PA => PS => PE (module M00093, complete in this genome):
1. Phosphatidate => CDP-diacylglycerol. CTP + Phosphatidate <=> Diphosphate + CDP-diacylglycerol (R01799, EC 2.7.7.41). Catalysed by phosphatidate cytidylyltransferase: K3721_09370.
2. CDP-diacylglycerol => Phosphatidylserine. CDP-diacylglycerol + L-Serine <=> CMP + Phosphatidylserine (R01800, EC 2.7.8.8). Catalysed by CDP-diacylglycerol---serine O-phosphatidyltransferase: pssA (K3721_01605).
3. Phosphatidylserine => Phosphatidylethanolamine. Phosphatidylserine <=> Phosphatidylethanolamine + CO2 (R02055, EC 4.1.1.65). Catalysed by phosphatidylserine decarboxylase: asd (K3721_09265).

Further reactions:
sn-Glycero-3-phosphocholine => sn-Glycerol 3-phosphate + Choline. sn-Glycero-3-phosphocholine + H2O <=> Choline + sn-Glycerol 3-phosphate (R01030, EC 3.1.4.46). Catalysed by glycerophosphoryl diester phosphodiesterase: K3721_20155.
sn-Glycerol 3-phosphate <=> Glycerone phosphate. sn-Glycerol 3-phosphate + NAD+ <=> Glycerone phosphate + NADH + H+ (R00842, EC 1.1.1.94). Catalysed by glycerol-3-phosphate dehydrogenase (NAD(P)+): K3721_17800.
1-Acyl-sn-glycerol 3-phosphate => Phosphatidate. Phosphatidate + CoA <=> 1-Acyl-sn-glycerol 3-phosphate + Acyl-CoA (R02241, EC 2.3.1.51). Catalysed by 1-acyl-sn-glycerol-3-phosphate acyltransferase: K3721_03360.
sn-Glycerol 3-phosphate <=> Glycerone phosphate. sn-Glycerol 3-phosphate + NADP+ <=> Glycerone phosphate + NADPH + H+ (R00844, EC 1.1.1.94). Catalysed by glycerol-3-phosphate dehydrogenase (NAD(P)+): K3721_17800.
sn-Glycerol 3-phosphate <=> Glycerone phosphate. sn-Glycerol 3-phosphate + FAD <=> Glycerone phosphate + FADH2 (R00848, EC 1.1.5.3). Catalysed by glycerol-3-phosphate dehydrogenase: glpD (K3721_12475).
sn-Glycerol 3-phosphate => 1-Acyl-sn-glycerol 3-phosphate. sn-Glycerol 3-phosphate + Acyl-CoA <=> 1-Acyl-sn-glycerol 3-phosphate + CoA (R00851, EC 2.3.1.15). Catalysed by glycerol-3-phosphate O-acyltransferase: K3721_03530.
sn-Glycerol 3-phosphate => 1-Acyl-sn-glycerol 3-phosphate. Acyl phosphate + sn-Glycerol 3-phosphate <=> 1-Acyl-sn-glycerol 3-phosphate + Orthophosphate (R12241, EC 2.3.1.275). Catalysed by acyl phosphate:glycerol-3-phosphate acyltransferase: plsY (K3721_03090).
sn-Glycero-3-phosphoethanolamine => Ethanolamine + sn-Glycerol 3-phosphate. sn-Glycero-3-phosphoethanolamine + H2O <=> Ethanolamine + sn-Glycerol 3-phosphate (R01470, EC 3.1.4.46). Catalysed by glycerophosphoryl diester phosphodiesterase: K3721_20155.
CDP-diacylglycerol => Phosphatidylglycerophosphate. CDP-diacylglycerol + sn-Glycerol 3-phosphate <=> CMP + Phosphatidylglycerophosphate (R01801, EC 2.7.8.5). Catalysed by CDP-diacylglycerol---glycerol-3-phosphate 3-phosphatidyltransferase: pgsA (K3721_03020).
Phosphatidylglycerol => Cardiolipin. 2 Phosphatidylglycerol <=> Cardiolipin + Glycerol (R07390, EC 2.7.8.-). Catalysed by cardiolipin synthase A/B: cls (K3721_08400).
CDP-diacylglycerol => Phosphatidylcholine. CDP-diacylglycerol + Choline <=> CMP + Phosphatidylcholine (R05794, EC 2.7.8.24). Catalysed by phosphatidylcholine synthase: K3721_13180.

Other genes on the map:
K3721_11935: alpha/beta hydrolase [K01048; EC 3.1.1.5]
K3721_19195: alpha/beta hydrolase [K01048; EC 3.1.1.5]
K3721_09105: phosphatidylglycerophosphatase

Modules complete in this genome:
Phosphatidylcholine (PC) biosynthesis, PE => PC (M00091)
Phosphatidylethanolamine (PE) biosynthesis, PA => PS => PE (M00093)
